Lipopolysaccharide biosynthesis in Muribaculaceae bacterium sp7 (metagenomic species pangenome msp_0608)
Subsystem of Gut microbiome atlas model msp_0608, a genome-scale metabolic model of Muribaculaceae bacterium sp7 (metagenomic species pangenome msp_0608). It holds 12 reactions.
The model file names no subsystems; reactions are grouped by the subsystem or pathway that their identifiers have in BiGG, VMH, KEGG or MetaCyc, so a group may be only a fragment of its pathway.

1. 2-Dehydro-3-deoxy-D-octonate-8-phosphate (rxn02331), EC 2.5.1.55, 4.1.2.16
   H2O + Phosphoenolpyruvate + D-Arabinose5-phosphate => Phosphate + H+ + 3-Deoxy-D-manno-octulosonate8-phosphate  (cytosol)

2. 3-Deoxy-D-manno-octulosonate-8-phosphate 8-phosphohydrolase (rxn02404), EC 3.1.3.45
   H2O + 3-Deoxy-D-manno-octulosonate8-phosphate => Phosphate + H+ + KDO  (cytosol)

3. CTP:3-deoxy-D-manno-octulosonate cytidylyltransferase (rxn02405), EC 2.7.7.38
   CTP + KDO => PPi + CMP-KDO  (cytosol)

4. 3-deoxy-D-manno-octulosonic acid transferase (rxn03182), EC 2.-.-.-
   CMP-KDO + Lipid IV(A) <=> CMP + KDO-lipid IV(A)  (cytosol)

5. 3-deoxy-D-manno-octulosonic acid transferase (rxn03439), EC 2.-.-.-
   CMP-KDO + KDO-lipid IV(A) <=> CMP + kdo2-lipid iva  (cytosol)

6. Endotoxin Synthesis (lauroyl transferase) (rxn06865), EC 2.3.1.-
   kdo2-lipid iva + Dodecanoyl-ACP => Lauroyl-KDO2-lipid IV(A) + ACP  (cytosol)

7. (R)-3-Hydroxytetradecanoly-[acyl-carrier-protein]:UDP-N-acetyl- (rxn06729), EC 2.3.1.129
   UDP-N-acetylglucosamine + HMA => UDP-3-O-(beta-hydroxymyristoyl)-N-acetylglucosamine + ACP  (cytosol)

8. UDP-3-O-acetylglucosamine deacetylase (rxn03146), EC 3.5.1.-
   H2O + UDP-3-O-(beta-hydroxymyristoyl)-N-acetylglucosamine => Acetate + UDP-3-O-(beta-hydroxymyristoyl)-D-glucosamine  (cytosol)

9. UDP-3-O-(3-hydroxymyristoyl)glucosamine acyltransferase (rxn06723), EC 2.3.1.-
   UDP-3-O-(beta-hydroxymyristoyl)-D-glucosamine + HMA => H+ + UDP-2,3-bis(3-hydroxytetradecanoyl)glucosamine + ACP  (cytosol)

10. UDP-2,3-bis(3-hydroxytetradecanoyl)glucosamine diphosphatase (rxn03130), EC 3.6.1.-
   H2O + UDP-2,3-bis(3-hydroxytetradecanoyl)glucosamine => UMP + Lipid X  (cytosol)

11. UDP-2,3-bis(3-hydroxytetradecanoyl)-beta-D-glucosamine:2,3-bis-(3- (rxn03159), EC 2.4.1.182
   UDP-2,3-bis(3-hydroxytetradecanoyl)glucosamine + Lipid X <=> UDP + Lipid A disaccharide  (cytosol)

12. ATP:2,3,2',3'-tetrakis(3-hydroxytetradecanoyl)-D-glucosaminyl-beta- (rxn03181), EC 2.7.1.130
   ATP + Lipid A disaccharide => ADP + Lipid IV(A)  (cytosol)